# C5AR1
Organism: Ovis aries

Ligands in cell-cell communication lists:
1. C5: listed by ConnectomeDB2025; inferred from the human pair; PMID 10602324, 11773063, 15661745
2. RPS19: listed by ConnectomeDB2025; inferred from the human pair; PMID 11733378